A KEGG organism pathway
Organism: Streptomyces malaysiensis HNM0141 (Prokaryotes > Bacteria > Actinomycetota > Streptomyces)
Projected from a reference pathway through KEGG orthologs, so not all of it need apply to this organism.

[Reactions]
* O-Phospho-L-serine => N-[(2S)-2-Amino-2-carboxyethyl]-L-glutamate. O-Phospho-L-serine + L-Glutamate <=> N-[(2S)-2-Amino-2-carboxyethyl]-L-glutamate + Orthophosphate (R11705, EC 2.5.1.140). Catalysed by N-(2-amino-2-carboxyethyl)-L-glutamate synthase: sbnA (I1A49_44260).
* Links L-Aspartate 4-semialdehyde and L-2,4-Diaminobutanoate. L-Glutamate + L-Aspartate 4-semialdehyde <=> 2-Oxoglutarate + L-2,4-Diaminobutanoate (R06977, EC 2.6.1.76). Catalysed by diaminobutyrate-2-oxoglutarate transaminase: ectB (I1A49_12270), I1A49_32295, I1A49_42210.
* Links L-2,4-Diaminobutanoate and 1,3-Diaminopropane. L-2,4-Diaminobutanoate <=> 1,3-Diaminopropane + CO2 (R07650, EC 4.1.1.86). Catalysed by L-2,4-diaminobutyrate decarboxylase: I1A49_27355.
* Cadaverine + FADH2 + Oxygen <=> N-Hydroxycadaverine + FAD + H2O (R13598, EC 1.14.13.-). Catalysed by putrescine/cadaverine/1,3-diaminopropane N-hydroxylase: I1A49_12875, I1A49_27350.

[Other genes on the map]
* I1A49_03850: SidA/IucD/PvdA family monooxygenase [K10531; EC 1.14.13.195, 1.14.13.196]
* I1A49_42940: lysine N(6)-hydroxylase/L-ornithine N(5)-oxygenase family protein [K10531; EC 1.14.13.195, 1.14.13.196]
* I1A49_45420: lysine N(6)-hydroxylase/L-ornithine N(5)-oxygenase family protein [K10531; EC 1.14.13.195, 1.14.13.196]

This pathway is Biosynthesis of various siderophores - Streptomyces malaysiensis HNM0141.
KEGG pathway ssoi00975
Class: Metabolism > Biosynthesis of other secondary metabolites
